Acetyl-CoA biosynthesis in Oceaniovalibus guishaninsula JLT2003

Class: Metabolic intermediate biosynthesis. Proteins placed by automatic annotation (unreviewed entries).

Sub-pathway: acetyl-CoA from acetate
Step 1 of 2: acetate kinase (EC 2.7.2.1). Genes: ackA (OCGS_1953, K2HBH4)
  acetate + ATP = acetyl phosphate + ADP [RHEA:11352]
